L-alanine degradation via transaminase pathway in Chenopodium quinoa

Class: Amino-acid degradation. Proteins placed by automatic annotation (unreviewed entries).

Sub-pathway: pyruvate from L-alanine
Step 1 of 1: glycine transaminase (EC 2.6.1.4); alanine--glyoxylate transaminase (EC 2.6.1.44). Genes: LOC110709241 (A0A803L0R0)
  glycine + 2-oxoglutarate = glyoxylate + L-glutamate [RHEA:14089]
  glyoxylate + L-alanine = glycine + pyruvate [RHEA:24248]
Step 1 of 1: alanine--glyoxylate transaminase (EC 2.6.1.44); glycine transaminase (EC 2.6.1.4). Genes: LOC110712582 (A0A803M770)
  glyoxylate + L-alanine = glycine + pyruvate [RHEA:24248]
  glycine + 2-oxoglutarate = glyoxylate + L-glutamate [RHEA:14089]

Not placed at a step:
Other members. Genes: AUR62001404 (A0A803KQU8), AUR62001405 (A0A803KQU9), AUR62001407 (A0A803KQV1), AUR62025615 (A0A803M9N9), LOC110726706 (A0A803M9P0), AUR62043503 (A0A803NBR2)
